Organism: Methanobrevibacter millerae. Proteins placed by automatic annotation (unreviewed entries).

Sub-pathway: XMP from IMP
Step 1 of 1: IMP dehydrogenase (EC 1.1.1.205). Genes: guaB (sm9_1399, A0A0U3CKZ3), guaB (SAMN02910315_01631, A0A1G5WS74)
  IMP + NAD(+) + H2O = XMP + NADH + H(+) [RHEA:11708]

Pathway: XMP biosynthesis via de novo pathway (purine metabolism) in Methanobrevibacter millerae.
